Organism: Hordeum vulgare
Source: MapMan bin assignment (PLAZA 5.0)

MPP10 module (3):
Horvu_MOREX_2H01G684700, Horvu_MOREX_5H01G240700, Horvu_MOREX_7H01G404000

Factor (2):
Horvu_MOREX_2H01G777700, Horvu_MOREX_4H01G074800

Factor (1):
Horvu_MOREX_7H01G465600

Factor (1):
Horvu_MOREX_3H01G482200

Factor (1):
Horvu_MOREX_2H01G645400

Factor (1):
Horvu_MOREX_2H01G185800

Factor (1):
Horvu_MOREX_6H01G084900

UtpA module (3):
Horvu_MOREX_2H01G600200, Horvu_MOREX_4H01G068100, Horvu_MOREX_7H01G710100

UtpB module (7):
Horvu_MOREX_1H01G557300, Horvu_MOREX_2H01G384300, Horvu_MOREX_2H01G653900, Horvu_MOREX_4H01G494600, Horvu_MOREX_5H01G439800, Horvu_MOREX_5H01G623700, Horvu_MOREX_7H01G693700

UtpC module (2):
Horvu_MOREX_5H01G200500, Horvu_MOREX_6H01G447300

Factor (1):
Horvu_MOREX_2H01G738100

Factor (1):
Horvu_MOREX_5H01G446200

Factor (1):
Horvu_MOREX_3H01G210000

Factor (1):
Horvu_MOREX_5H01G056700

Factor (2):
Horvu_MOREX_1H01G396800, Horvu_MOREX_1H01G091900

MapMan bin: Protein biosynthesis > ribosome biogenesis > small ribosomal subunit (SSU) > SSU processome > pre-40S ribosomal subunit nuclear assembly
Identifier: 17.1.3.2.1
Parent bin: Protein biosynthesis > ribosome biogenesis > small ribosomal subunit (SSU) > SSU processome
Child terms with annotated genes: Protein biosynthesis > ribosome biogenesis > small ribosomal subunit (SSU) > SSU processome > pre-40S ribosomal subunit nuclear assembly > MPP10 module (3); Protein biosynthesis > ribosome biogenesis > small ribosomal subunit (SSU) > SSU processome > pre-40S ribosomal subunit nuclear assembly > assembly factor (UTP7) (2); Protein biosynthesis > ribosome biogenesis > small ribosomal subunit (SSU) > SSU processome > pre-40S ribosomal subunit nuclear assembly > assembly factor (UTP14) (1); Protein biosynthesis > ribosome biogenesis > small ribosomal subunit (SSU) > SSU processome > pre-40S ribosomal subunit nuclear assembly > assembly factor (UTP11) (1); Protein biosynthesis > ribosome biogenesis > small ribosomal subunit (SSU) > SSU processome > pre-40S ribosomal subunit nuclear assembly > assembly factor (NOC4) (1); Protein biosynthesis > ribosome biogenesis > small ribosomal subunit (SSU) > SSU processome > pre-40S ribosomal subunit nuclear assembly > assembly factor (SWA3/RH36) (1); Protein biosynthesis > ribosome biogenesis > small ribosomal subunit (SSU) > SSU processome > pre-40S ribosomal subunit nuclear assembly > assembly factor (FAP7) (1); Protein biosynthesis > ribosome biogenesis > small ribosomal subunit (SSU) > SSU processome > pre-40S ribosomal subunit nuclear assembly > UtpA module (3); Protein biosynthesis > ribosome biogenesis > small ribosomal subunit (SSU) > SSU processome > pre-40S ribosomal subunit nuclear assembly > UtpB module (7); Protein biosynthesis > ribosome biogenesis > small ribosomal subunit (SSU) > SSU processome > pre-40S ribosomal subunit nuclear assembly > UtpC module (2); Protein biosynthesis > ribosome biogenesis > small ribosomal subunit (SSU) > SSU processome > pre-40S ribosomal subunit nuclear assembly > assembly factor (ENP1) (1); Protein biosynthesis > ribosome biogenesis > small ribosomal subunit (SSU) > SSU processome > pre-40S ribosomal subunit nuclear assembly > assembly factor (UTP2/NOP14) (1); Protein biosynthesis > ribosome biogenesis > small ribosomal subunit (SSU) > SSU processome > pre-40S ribosomal subunit nuclear assembly > assembly factor (Sof1) (1); Protein biosynthesis > ribosome biogenesis > small ribosomal subunit (SSU) > SSU processome > pre-40S ribosomal subunit nuclear assembly > assembly factor (Rrp9/YAO1) (1); Protein biosynthesis > ribosome biogenesis > small ribosomal subunit (SSU) > SSU processome > pre-40S ribosomal subunit nuclear assembly > assembly factor (RRP5) (2)
